MapMan bin: Amino acid metabolism > biosynthesis > pyruvate family > pyruvate-derived amino acids > leucine
Species: Trochodendron aralioides
Database: MapMan bin assignment (PLAZA 5.0)
Identifier: 4.1.3.2.5
Parent bin: Amino acid metabolism > biosynthesis > pyruvate family > pyruvate-derived amino acids
Child terms with annotated genes: Amino acid metabolism > biosynthesis > pyruvate family > pyruvate-derived amino acids > leucine > 2-isopropylmalate synthase (2); Amino acid metabolism > biosynthesis > pyruvate family > pyruvate-derived amino acids > leucine > isopropylmalate isomerase heterodimer (3); Amino acid metabolism > biosynthesis > pyruvate family > pyruvate-derived amino acids > leucine > 3-isopropylmalate dehydrogenase (3)

Amino acid metabolism > biosynthesis > pyruvate family > pyruvate-derived amino acids > leucine > 2-isopropylmalate synthase (2):
TAR362G0863 TAR628G0485

Amino acid metabolism > biosynthesis > pyruvate family > pyruvate-derived amino acids > leucine > isopropylmalate isomerase heterodimer (3):
- TAR629G1833
- TAR633G1760
- TAR362G0704

Amino acid metabolism > biosynthesis > pyruvate family > pyruvate-derived amino acids > leucine > 3-isopropylmalate dehydrogenase (3):
TAR636G1963 TAR625G0460 TAR636G1834
